Organism: Actinacidiphila glaucinigra. Proteins placed by automatic annotation (unreviewed entries).

Sub-pathway: acetoacetate and fumarate from L-phenylalanine
Step 4 of 6: homogentisate 1,2-dioxygenase (EC 1.13.11.5). Genes: hmgA (SAMN05216252_11490, A0A239JYV8)
  homogentisate + O2 = 4-maleylacetoacetate + H(+) [RHEA:15449]

Not placed at a step:
Other members. Genes: SAMN05216252_11445 (A0A239JXZ2)

Pathway: L-phenylalanine degradation (amino-acid degradation) in Actinacidiphila glaucinigra.
